Nicotinate and nicotinamide metabolism - Aphanizomenon flos-aquae
KEGG pathway aflo00760
Organism: Aphanizomenon flos-aquae (Prokaryotes > Bacteria > Cyanobacteriota > Aphanizomenon)
Projected from a reference pathway through KEGG orthologs, so not all of it need apply to this organism.
Only part of this genome's gene assignments is listed here.
Class: Metabolism > Metabolism of cofactors and vitamins

NAD biosynthesis, aspartate => quinolinate => NAD (module M00115, complete in this genome):
(1) L-Aspartate => Iminoaspartate. L-Aspartate + Oxygen <=> Iminoaspartate + Hydrogen peroxide (R00481, EC 1.4.3.16). Catalysed by L-aspartate oxidase: nadB (HEQ12_03855).
(2) Iminoaspartate => Quinolinate. Quinolinate + 2 H2O + Orthophosphate <=> Iminoaspartate + Glycerone phosphate (R04292, EC 2.5.1.72). Catalysed by quinolinate synthase: nadA (HEQ12_10455).
(3) Quinolinate => Nicotinate D-ribonucleotide. Nicotinate D-ribonucleotide + Diphosphate + CO2 <=> Quinolinate + 5-Phospho-alpha-D-ribose 1-diphosphate (R03348, EC 2.4.2.19). Catalysed by nicotinate-nucleotide pyrophosphorylase (carboxylating): HEQ12_02830.
(4) Nicotinate D-ribonucleotide <=> Deamino-NAD+. ATP + Nicotinate D-ribonucleotide <=> Diphosphate + Deamino-NAD+ (R03005, EC 2.7.7.18). Catalysed by nicotinate-nucleotide adenylyltransferase: HEQ12_03025.
(5) Deamino-NAD+ => NAD+. ATP + Deamino-NAD+ + L-Glutamine + H2O <=> AMP + Diphosphate + NAD+ + L-Glutamate (R00257, EC 6.3.5.1). Catalysed by NAD+ synthase (glutamine-hydrolysing): HEQ12_03035.

Further reactions:
* Succinate semialdehyde => Succinate. Succinate semialdehyde + NAD+ + H2O <=> Succinate + NADH + H+ (R00713, EC 1.2.1.16). Catalysed by succinate-semialdehyde dehydrogenase / glutarate-semialdehyde dehydrogenase: HEQ12_01650.
* Succinate semialdehyde => Succinate. Succinate semialdehyde + NADP+ + H2O <=> Succinate + NADPH + H+ (R00714, EC 1.2.1.16, 1.2.1.79). Catalysed by succinate-semialdehyde dehydrogenase / glutarate-semialdehyde dehydrogenase: HEQ12_01650.
* Nicotinate D-ribonucleotide <=> Nicotinate. Nicotinate D-ribonucleotide + Diphosphate + ADP + Orthophosphate <=> Nicotinate + 5-Phospho-alpha-D-ribose 1-diphosphate + ATP + H2O + H+ (R01724, EC 6.3.4.21). Catalysed by nicotinate phosphoribosyltransferase: HEQ12_03020.
* Nicotinate D-ribonucleotide => Nicotinate D-ribonucleoside. Nicotinate D-ribonucleotide + H2O <=> Nicotinate D-ribonucleoside + Orthophosphate (R03346, EC 3.1.3.5). Catalysed by 5'/3'-nucleotidase: surE (HEQ12_09070), surE (HEQ12_14650); 5'-nucleotidase / UDP-sugar diphosphatase: HEQ12_15415.
* Nicotinamide D-ribonucleotide <=> NAD+. ATP + Nicotinamide D-ribonucleotide <=> Diphosphate + NAD+ (R00137, EC 2.7.7.18). Catalysed by nicotinate-nucleotide adenylyltransferase: HEQ12_03025.
* NAD+ => NADP+. ATP + NAD+ <=> ADP + NADP+ (R00104, EC 2.7.1.23). Catalysed by NAD+ kinase: HEQ12_05460, HEQ12_11685.
* NAD+ <=> NADP+. NADPH + NAD+ + H+ <=> NADP+ + NADH + H+ (R13176, EC 7.1.1.1). Catalysed by proton-translocating NAD(P)+ transhydrogenase subunit alpha: HEQ12_16105, HEQ12_16110; proton-translocating NAD(P)+ transhydrogenase subunit beta: HEQ12_16100.
* Nicotinamide D-ribonucleotide => Nicotinamide-beta-riboside. Nicotinamide D-ribonucleotide + H2O <=> Nicotinamide-beta-riboside + Orthophosphate (R02323, EC 3.1.3.5). Catalysed by 5'/3'-nucleotidase: surE; 5'-nucleotidase / UDP-sugar diphosphatase: HEQ12_15415.

Modules complete in this genome:
* NAD biosynthesis, aspartate => quinolinate => NAD (M00115)
